A KEGG organism pathway
Organism: Pediculus humanus corporis (human body louse) (Eukaryotes > Animals > Insects > other Insecta)
Genes are placed on KEGG's reference pathway by orthology. The organism may not use every step.

[Interactions and regulation (reference wiring, genes placed by orthology)]
Acetylcholine activates Phum_PHUM486980 [CHRM3]/Phum_PHUM412420 [CHRM3]/Phum_PHUM042150 [CHRMN].
Dopamine activates Phum_PHUM434420 [DRD1]/Phum_PHUM286710 [DRD2]/Phum_PHUM515970 [DRD1N].
Calcitonin activates Phum_PHUM428070 [CALCRL].
N-Acetylaspartylglutamate activates Phum_PHUM105890 [GRIN1]/Phum_PHUM390530 [GRIN2B]/Phum_PHUM047690 [GRIN3A].
4-Aminobutanoate activates Phum_PHUM616750 [GABRA] group (Phum_PHUM616750 [GABRA], Phum_PHUM507160 [GABRA], Phum_PHUM507170 [GABRB], Phum_PHUM022650 [GABRB]).
Serotonin activates Phum_PHUM559700 [HTR1] group (Phum_PHUM559700 [HTR1], Phum_PHUM220540 [HTR2], Phum_PHUM440560 [HTR2], Phum_PHUM534440 [HTR2], Phum_PHUM204430 [HTR7]).
L-Glutamate activates Phum_PHUM473220 [GRIA3] group (Phum_PHUM473220 [GRIA3], Phum_PHUM105890 [GRIN1], Phum_PHUM390530 [GRIN2B], Phum_PHUM047690 [GRIN3A]).
L-Aspartate activates Phum_PHUM473220 [GRIA3] group.
L-Cysteate activates Phum_PHUM473220 [GRIA3] group.
L-Homocysteic acid activates Phum_PHUM473220 [GRIA3] group.
Phum_PHUM347260 [GPHA2]/Phum_PHUM347250 [GPHB5] activates Phum_PHUM452330 [TSHR].
Glycine activates Phum_PHUM359180 [GLRA1].
beta-Alanine activates Phum_PHUM359180 [GLRA1].
Taurine activates Phum_PHUM359180 [GLRA1].
Bombesin activates Phum_PHUM352160 [BRS3]/Phum_PHUM579960 [BRS3].
Prostaglandin E2 activates Phum_PHUM060140 [PTGER4].
4-Aminobutanoate activates Phum_PHUM479480 [GABBR]/Phum_PHUM155390 [GABBR].
Progesterone activates Phum_PHUM086700 [PGRMC1_2].
Progesterone activates Phum_PHUM086700 [PGRMC1_2].

[Genes]
Phum_PHUM486980: Class A Rhodopsin-like G-Protein Coupled Receptor, GPRmac1 [K04131]
Phum_PHUM412420: class A rhodopsin-like G-protein coupled receptor GPRmac2, putative [K04131]
Phum_PHUM042150: class A rhodopsin-like G-protein coupled receptor GPRnna7, putative [K04134]
Phum_PHUM434420: class A rhodopsin-like G-protein coupled receptor GPRdop1, putative [K04144]
Phum_PHUM286710: class A rhodopsin-like G-protein coupled receptor GPRdop3, putative [K04145]
Phum_PHUM515970: class A rhodopsin-like G-protein coupled receptor GPRdop2, putative [K04148]
Phum_PHUM559700: class A rhodopsin-like G-protein coupled receptor GPR5ht2, putative [K04153]
Phum_PHUM220540: class A rhodopsin-like G-protein coupled receptor GPR5ht1, putative [K04157]
Phum_PHUM440560: class A rhodopsin-like G-protein coupled receptor GPR5ht4, putative [K04157]
Phum_PHUM534440: 5-hydroxytryptamine 2 receptor, putative [K04157]
Phum_PHUM204430: class A rhodopsin-like G-protein coupled receptor GPR5ht3, putative [K04163]
Phum_PHUM352160: class A rhodopsin-like G-protein coupled receptor GPRnna11, putative [K04170]
Phum_PHUM579960: class A rhodopsin-like G-protein coupled receptor GPRgrp, putative [K04170]
Phum_PHUM615310: class A rhodopsin-like G-protein coupled receptor GPRcck1, putative [K04194]
Phum_PHUM571090: class A rhodopsin-like G-protein coupled receptor GPRnna14, putative [K04231]
Phum_PHUM128380: class B secretin-like G-protein coupled receptor GPRghp1, putative [K05052]
Phum_PHUM446190: class B secretin-like G-protein coupled receptor GPRghp2, putative [K05052]
Phum_PHUM262680: G-protein coupled octopamine receptor, putative [K05052]
Phum_PHUM189320: class A rhodopsin-like G-protein coupled receptor GPRsif, putative [K08375]
Phum_PHUM157220: class A rhodopsin-like G-protein coupled receptor GPRvpr, putative [K08376]
Phum_PHUM129610: class A rhodopsin-like G-protein coupled receptor GPRtak1, putative [K04224]
Phum_PHUM545910: class A rhodopsin-like G-protein coupled receptor GPRtak3, putative [K04224]
Phum_PHUM506550: tripsin epsilon precursor, putative [K01312; EC 3.4.21.4]
Phum_PHUM375640: tripsin, putative [K01312; EC 3.4.21.4]
Phum_PHUM153300: trypsin, putative [K01312; EC 3.4.21.4]
Phum_PHUM153320: trypsin, putative [K01312; EC 3.4.21.4]
Phum_PHUM153430: trypsin-delta, putative [K01312; EC 3.4.21.4]
Phum_PHUM153440: trypsin, putative [K01312; EC 3.4.21.4]
Phum_PHUM153450: tripsin-4 precursor, putative [K01312; EC 3.4.21.4]
Phum_PHUM268620: trypsin, putative [K01312; EC 3.4.21.4]
Phum_PHUM610330: chymotrypsin, putative [K01312; EC 3.4.21.4]
Phum_PHUM347260: glycoprotein hormone alpha-2 precursor, putative [K25483]
Phum_PHUM347250: glycoprotein hormone beta-5 precursor, putative [K25484]
Phum_PHUM452330: class A rhodopsin-like G-protein coupled receptor GPRfsh, putative [K04249]
Phum_PHUM060140: Rhodopsin, GQ-coupled, putative [K04261]
Phum_PHUM370810: class A rhodopsin-like G-protein coupled receptor GPRgnr1, putative [K04280]
Phum_PHUM307450: class A rhodopsin-like G-protein coupled receptor GPRgnr2, putative [K04280]
Phum_PHUM428070: class B secretin-like G-protein coupled receptor GPRcal1, putative [K04577]
Phum_PHUM132710: class B secretin-like G-protein coupled receptor GPRdih1, putative [K04578]
Phum_PHUM233900: parathyroid hormone receptor, putative [K04585]
Phum_PHUM479480: class C metabotropic glutamate-like G-protein coupled receptor GPRgbb1, putative [K04615]
Phum_PHUM155390: class C metabotropic glutamate-like G-protein coupled receptor GPRgbb2, putative [K04615]
Phum_PHUM105890: N-methyl-D-aspartate receptor, putative [K05208]
Phum_PHUM390530: NMDA-type glutamate receptor subunit 1, variant, putative [K05210]
Phum_PHUM047690: hypothetical protein [K05213]
Phum_PHUM616750: Gaba-gated chloride channel, putative [K05175]
Phum_PHUM507160: gamma-aminobutyric-acid receptor alpha-2 subunit precursor, putative [K05175]
Phum_PHUM507170: Gaba-gated chloride channel, putative [K05181]
Phum_PHUM022650: Gaba-gated chloride channel, putative [K05181]
Phum_PHUM473220: glutamate receptor 1 precursor, putative [K05199]
Phum_PHUM359180: Acetylcholine receptor protein subunit delta precursor, putative [K05193]
Phum_PHUM086700: membrane-associated progesterone receptor component, putative [K17278]

Name of this pathway: Neuroactive ligand-receptor interaction - Pediculus humanus corporis (human body louse)
KEGG pathway phu04080
Class: Environmental Information Processing > Signaling molecules and interaction
